L-leucine biosynthesis in Buchnera aphidicola (Brachycaudus cardui)

Class: Amino-acid biosynthesis. Proteins placed by automatic annotation (unreviewed entries).

Sub-pathway: L-leucine from 3-methyl-2-oxobutanoate
Step 1 of 4: 2-isopropylmalate synthase (EC 2.3.3.13). Genes: leuA (D9V67_03140, A0A4D6Y8W9)
  3-methyl-2-oxobutanoate + acetyl-CoA + H2O = (2S)-2-isopropylmalate + CoA + H(+) [RHEA:21524]
Step 2 of 4: 3-isopropylmalate dehydratase (EC 4.2.1.33). Genes: leuC (D9V67_03150, A0A4D6XXH3), leuD (D9V67_03155, A0A4D6Y2I6)
  (2R,3S)-3-isopropylmalate = (2S)-2-isopropylmalate [RHEA:32287]
Step 3 of 4: 3-isopropylmalate dehydrogenase (EC 1.1.1.85). Genes: leuB (D9V67_03145, A0A4D6XU57)
  (2R,3S)-3-isopropylmalate + NAD(+) = 4-methyl-2-oxopentanoate + CO2 + NADH [RHEA:32271]
